Phosphatidylserine biosynthesis in Ornithorhynchus anatinus

Class: Phospholipid metabolism. Proteins placed by automatic annotation (unreviewed entries).

Member: L-serine-phosphatidylethanolamine phosphatidyltransferase (EC 2.7.8.29). Genes: PTDSS2 (A0A6I8NNM4)
  a 1,2-diacyl-sn-glycero-3-phosphoethanolamine + L-serine = a 1,2-diacyl-sn-glycero-3-phospho-L-serine + ethanolamine [RHEA:27606]
  1-(1Z-octadecenyl)-2-(4Z,7Z,10Z,13Z,16Z,19Z-docosahexaenoyl)-sn-glycero-3-phosphoethanolamine + L-serine = 1-(1Z-octadecenyl)-2-(4Z,7Z,10Z,13Z,16Z,19Z-docosahexaenoyl)-sn-glycero-3-phospho-L-serine + ethanolamine [RHEA:41496]
  1-octadecanoyl-2-(5Z,8Z,11Z,14Z)-eicosatetraenoyl-sn-glycero-3-phosphoethanolamine + L-serine = 1-octadecanoyl-2-(5Z,8Z,11Z,14Z)-eicosatetraenoyl-sn-glycero-3-phosphoserine + ethanolamine [RHEA:41500]
  1-hexadecanoyl-2-(9Z-octadecenoyl)-sn-glycero-3-phosphoethanolamine + L-serine = 1-hexadecanoyl-2-(9Z-octadecenoyl)-sn-glycero-3-phospho-L-serine + ethanolamine [RHEA:41484]
  1-(1Z-octadecenyl)-2-(9Z-octadecenoyl)-sn-glycero-3-phosphoethanolamine + L-serine = 1-(1Z-octadecenyl)-2-(9Z-octadecenoyl)-sn-glycero-3-phospho-L-serine + ethanolamine [RHEA:41600]
  1-octadecanoyl-2-(9Z-octadecenoyl)-sn-glycero-3-phosphoethanolamine + L-serine = 1-octadecanoyl-2-(9Z-octadecenoyl)-sn-glycero-3-phospho-L-serine + ethanolamine [RHEA:40795]
  1-octadecanoyl-2-(4Z,7Z,10Z,13Z,16Z,19Z-docosahexaenoyl)-sn-glycero-3-phosphoethanolamine + L-serine = 1-octadecanoyl-2-(4Z,7Z,10Z,13Z,16Z,19Z-docosahexaenoyl)-sn-glycero-3-phosphoserine + ethanolamine [RHEA:41492]
  1-(1Z-octadecenyl)-2-(5Z,8Z,11Z,14Z- eicosatetraenoyl)-sn-glycero-3-phosphoethanolamine + L-serine = 1-(1Z-octadecenyl)-2-(5Z,8Z,11Z,14Z-eicosatetraenoyl)-sn-glycero-3-phospho-L-serine + ethanolamine [RHEA:41604]
  1-hexadecanoyl-2-(4Z,7Z,10Z,13Z,16Z,19Z-docosahexaenoyl)-sn-glycero-3-phosphoethanolamine + L-serine = 1-hexadecanoyl-2-(4Z,7Z,10Z,13Z,16Z,19Z-docosahexaenoyl)-sn-glycero-3-phosphoserine + ethanolamine [RHEA:41488]
Member: L-serine-phosphatidylethanolamine phosphatidyltransferase (EC 2.7.8.29). Genes: PTDSS2 (A0A6I8P780)
  a 1,2-diacyl-sn-glycero-3-phosphoethanolamine + L-serine = a 1,2-diacyl-sn-glycero-3-phospho-L-serine + ethanolamine [RHEA:27606]
  1-(1Z-octadecenyl)-2-(5Z,8Z,11Z,14Z- eicosatetraenoyl)-sn-glycero-3-phosphoethanolamine + L-serine = 1-(1Z-octadecenyl)-2-(5Z,8Z,11Z,14Z-eicosatetraenoyl)-sn-glycero-3-phospho-L-serine + ethanolamine [RHEA:41604]
  1-hexadecanoyl-2-(4Z,7Z,10Z,13Z,16Z,19Z-docosahexaenoyl)-sn-glycero-3-phosphoethanolamine + L-serine = 1-hexadecanoyl-2-(4Z,7Z,10Z,13Z,16Z,19Z-docosahexaenoyl)-sn-glycero-3-phosphoserine + ethanolamine [RHEA:41488]
  1-hexadecanoyl-2-(9Z-octadecenoyl)-sn-glycero-3-phosphoethanolamine + L-serine = 1-hexadecanoyl-2-(9Z-octadecenoyl)-sn-glycero-3-phospho-L-serine + ethanolamine [RHEA:41484]
  1-(1Z-octadecenyl)-2-(4Z,7Z,10Z,13Z,16Z,19Z-docosahexaenoyl)-sn-glycero-3-phosphoethanolamine + L-serine = 1-(1Z-octadecenyl)-2-(4Z,7Z,10Z,13Z,16Z,19Z-docosahexaenoyl)-sn-glycero-3-phospho-L-serine + ethanolamine [RHEA:41496]
  1-octadecanoyl-2-(9Z-octadecenoyl)-sn-glycero-3-phosphoethanolamine + L-serine = 1-octadecanoyl-2-(9Z-octadecenoyl)-sn-glycero-3-phospho-L-serine + ethanolamine [RHEA:40795]
  1-octadecanoyl-2-(4Z,7Z,10Z,13Z,16Z,19Z-docosahexaenoyl)-sn-glycero-3-phosphoethanolamine + L-serine = 1-octadecanoyl-2-(4Z,7Z,10Z,13Z,16Z,19Z-docosahexaenoyl)-sn-glycero-3-phosphoserine + ethanolamine [RHEA:41492]
  1-(1Z-octadecenyl)-2-(9Z-octadecenoyl)-sn-glycero-3-phosphoethanolamine + L-serine = 1-(1Z-octadecenyl)-2-(9Z-octadecenoyl)-sn-glycero-3-phospho-L-serine + ethanolamine [RHEA:41600]
  1-octadecanoyl-2-(5Z,8Z,11Z,14Z)-eicosatetraenoyl-sn-glycero-3-phosphoethanolamine + L-serine = 1-octadecanoyl-2-(5Z,8Z,11Z,14Z)-eicosatetraenoyl-sn-glycero-3-phosphoserine + ethanolamine [RHEA:41500]
Member: L-serine-phosphatidylethanolamine phosphatidyltransferase (EC 2.7.8.29). Genes: PTDSS1 (F7D2T3)
  a 1,2-diacyl-sn-glycero-3-phosphoethanolamine + L-serine = a 1,2-diacyl-sn-glycero-3-phospho-L-serine + ethanolamine [RHEA:27606]
  a 1,2-diacyl-sn-glycero-3-phosphocholine + L-serine = a 1,2-diacyl-sn-glycero-3-phospho-L-serine + choline [RHEA:45088]
